Pathway: Pentose phosphate pathway - Spiroplasma chinense
KEGG pathway schi00030
Organism: Spiroplasma chinense (Prokaryotes > Bacteria > Mycoplasmatota > Spiroplasma)
Genes are placed on KEGG's reference pathway by orthology. The organism may not use every step.
Class: Metabolism > Carbohydrate metabolism

The pentose phosphate pathway is a process of glucose turnover that produces NADPH as reducing equivalents and pentoses as essential parts of nucleotides. There are two different phases in the pathway. One is irreversible oxidative phase in which glucose-6P is converted to ribulose-5P by oxidative decarboxylation, and NADPH is generated. The other is reversible non-oxidative phase in which phosphorylated sugars are interconverted to generate xylulose-5P, ribulose-5P, and ribose-5P. Phosphoribosyl pyrophosphate (PRPP) formed from ribose-5P is an activated compound used in the biosynthesis of histidine and purine/pyrimidine nucleotides. This pathway map also shows the Entner-Doudoroff pathway where 6-P-gluconate is dehydrated and then cleaved into pyruvate and glyceraldehyde-3P.

Pentose phosphate pathway (Pentose phosphate cycle) (module M00004, partly present):
(1) beta-D-Glucose 6-phosphate => D-Glucono-1,5-lactone 6-phosphate. Reaction R02736 or R10907. No gene is listed for this step.
(2) D-Glucono-1,5-lactone 6-phosphate => 6-Phospho-D-gluconate. Reaction R02035. No gene is listed for this step.
(3) 6-Phospho-D-gluconate => D-Ribulose 5-phosphate. 6-Phospho-D-gluconate + NADP+ <=> D-Ribulose 5-phosphate + CO2 + NADPH + H+ (R01528, EC 1.1.1.44). Catalysed by 6-phosphogluconate dehydrogenase: gntZ (SCHIN_v1c09660). Alternatively: 6-Phospho-D-gluconate + NAD+ <=> D-Ribulose 5-phosphate + CO2 + NADH + H+ (R10221, EC 1.1.1.343). Catalysed by 6-phosphogluconate dehydrogenase: gntZ.
(4) D-Ribulose 5-phosphate <=> D-Xylulose 5-phosphate (R01529, EC 5.1.3.1). Catalysed by ribulose-phosphate 3-epimerase: rpe (SCHIN_v1c09910).
(5) From the product of step 3: D-Ribulose 5-phosphate <=> D-Ribose 5-phosphate. D-Ribose 5-phosphate <=> D-Ribulose 5-phosphate (R01056, EC 5.3.1.6). Catalysed by ribose 5-phosphate isomerase B: rpiB (SCHIN_v1c00670).
(6) D-Ribose 5-phosphate + D-Xylulose 5-phosphate <=> Sedoheptulose 7-phosphate + D-Glyceraldehyde 3-phosphate. Sedoheptulose 7-phosphate + D-Glyceraldehyde 3-phosphate <=> D-Ribose 5-phosphate + D-Xylulose 5-phosphate (R01641, EC 2.2.1.1). Catalysed by transketolase: tkt (SCHIN_v1c06640).
(7) Sedoheptulose 7-phosphate + D-Glyceraldehyde 3-phosphate <=> D-Erythrose 4-phosphate + D-Fructose 6-phosphate. Reaction R08575. No gene is listed for this step.
(8) D-Erythrose 4-phosphate + D-Xylulose 5-phosphate <=> D-Fructose 6-phosphate + D-Glyceraldehyde 3-phosphate. D-Fructose 6-phosphate + D-Glyceraldehyde 3-phosphate <=> D-Erythrose 4-phosphate + D-Xylulose 5-phosphate (R01067, EC 2.2.1.1). Catalysed by transketolase: tkt.
(9) D-Fructose 6-phosphate <=> alpha-D-Glucose 6-phosphate. alpha-D-Glucose 6-phosphate <=> D-Fructose 6-phosphate (R13199, EC 5.3.1.9). Catalysed by glucose-6-phosphate isomerase: pgi (SCHIN_v1c09360).
(10) alpha-D-Glucose 6-phosphate <=> beta-D-Glucose 6-phosphate (R02739, EC 5.3.1.9). Catalysed by glucose-6-phosphate isomerase: pgi.

Formaldehyde assimilation, ribulose monophosphate pathway (module M00345, partly present):
(1) D-Ribulose 5-phosphate + Formaldehyde <=> D-arabino-Hex-3-ulose 6-phosphate. Reaction R05338. No gene is listed for this step.
(2) D-arabino-Hex-3-ulose 6-phosphate <=> D-Fructose 6-phosphate. Reaction R05339. No gene is listed for this step.
(3) D-Fructose 6-phosphate => D-Fructose 1,6-bisphosphate. ATP + D-Fructose 6-phosphate <=> ADP + D-Fructose 1,6-bisphosphate (R00756, EC 2.7.1.11). Catalysed by 6-phosphofructokinase 1: pfkA (SCHIN_v1c03380).
(4) D-Fructose 1,6-bisphosphate <=> D-Glyceraldehyde 3-phosphate. D-Fructose 1,6-bisphosphate <=> Glycerone phosphate + D-Glyceraldehyde 3-phosphate (R01068, EC 4.1.2.13). Catalysed by fructose-bisphosphate aldolase, class II: fbaA (SCHIN_v1c11880).

Further reactions:
2-Dehydro-3-deoxy-6-phospho-D-gluconate <=> D-Glyceraldehyde 3-phosphate + Pyruvate (R05605, EC 4.1.2.14). Catalysed by 2-dehydro-3-deoxyphosphogluconate aldolase / (4S)-4-hydroxy-2-oxoglutarate aldolase: eda (SCHIN_v1c02410).
D-Ribose 5-phosphate <=> 5-Phospho-alpha-D-ribose 1-diphosphate. ATP + D-Ribose 5-phosphate <=> AMP + 5-Phospho-alpha-D-ribose 1-diphosphate (R01049, EC 2.7.6.1). Catalysed by ribose-phosphate pyrophosphokinase: prs (SCHIN_v1c12100).
D-Glyceraldehyde 3-phosphate => 3-Phospho-D-glycerate. D-Glyceraldehyde 3-phosphate + NADP+ + H2O <=> 3-Phospho-D-glycerate + NADPH + H+ (R01058, EC 1.2.1.9). Catalysed by glyceraldehyde-3-phosphate dehydrogenase (NADP+): gapN (SCHIN_v1c09320).
alpha-D-Glucose 6-phosphate <=> beta-D-Fructose 6-phosphate (R02740, EC 5.3.1.9). Catalysed by glucose-6-phosphate isomerase: pgi.
D-Ribose <=> D-Ribose 5-phosphate. ATP + D-Ribose <=> ADP + D-Ribose 5-phosphate (R01051, EC 2.7.1.15). Catalysed by ribokinase: rbsK (SCHIN_v1c10760).
alpha-D-Ribose 1-phosphate <=> D-Ribose 5-phosphate (R01057, EC 5.4.2.2). Catalysed by phosphoglucomutase: pgm (SCHIN_v1c04490).
2-Deoxy-D-ribose 5-phosphate <=> D-Glyceraldehyde 3-phosphate. 2-Deoxy-D-ribose 5-phosphate <=> D-Glyceraldehyde 3-phosphate + Acetaldehyde (R01066, EC 4.1.2.4). Catalysed by deoxyribose-phosphate aldolase: deoC (SCHIN_v1c06250).
Deoxyribose <=> 2-Deoxy-D-ribose 5-phosphate. 2-Deoxy-D-ribose 5-phosphate + ADP <=> Deoxyribose + ATP (R02750, EC 2.7.1.15). Catalysed by ribokinase: rbsK.

Modules complete in this genome:
PRPP biosynthesis, ribose-5P => PRPP (M00005)
